EMBL GEMs Fenollaria massiliensis 9401234: Inorganic Ion Transport and Metabolism
Organism: Fenollaria massiliensis 9401234
17 reactions and 2 genes.
The model file names no subsystems; reactions are grouped by the subsystem or pathway that their identifiers have in BiGG, VMH, KEGG or MetaCyc, so a group may be only a fragment of its pathway.

- Arsenate + 2 Reduced glutathione -> Arsenite + Oxidized glutathione + H2O in the cytosol. Arsenate reductase (EC 1.20.4.1), no gene assigned.
- Cadmium [periplasm] -> Cadmium [cytosol]. Cadmium (+2) transport in via permease (no H+), encoded by WP_019214379.1.
- Cu2+ [periplasm] -> Cu2+ [cytosol]. Copper transport in via permease (no H+), encoded by WP_019214379.1.
- Enterochelin + 3 H2O -> 3 2,3-dihydroxybenzoylserine + 3 H+ in the cytosol. Enterochelin Esterase (EC 3.1.1), no gene assigned.
- ATP [cytosol] + H2O [cytosol] + Fe2+ [periplasm] -> ADP [cytosol] + Fe2+ [cytosol] + H+ [cytosol] + Phosphate [cytosol]. Iron (II) transport via ABC system (periplasm), encoded by WP_019117881.1.
- Fe2+ [periplasm] -> Fe2+ [cytosol]. Iron (+2) transport in via permease (no H+), encoded by WP_019214379.1.
- 4 Fe2+ + 4 H+ + O2 -> 4 Fe3+ + 2 H2O in the periplasm. Ferroxidase (EC 1.16.3.1), no gene assigned.
- Hydrogen sulfide + 2 O2 -> 2 H+ + Sulfate in the cytosol. Hydrogen sulfide oxidation, no gene assigned.
- 2 Sodium [cytosol] + 3 H+ [periplasm] -> 3 H+ [cytosol] + 2 Sodium [periplasm]. Sodium proton antiporter (H:NA is 1.5) (periplasm), no gene assigned.
- Ammonium [periplasm] <-> Ammonium [cytosol]. Ammonia reversible transport (periplasm), spontaneous (no gene).
- O2 [periplasm] <-> O2 [cytosol]. O2 transport via diffusion (periplasm), spontaneous (no gene).
- Co2+ [cytosol] + H+ [periplasm] -> H+ [cytosol] + Co2+ [periplasm]. Cobalt (Co+2) transport out via proton antiport (periplasm), no gene assigned.
- Co2+ [periplasm] -> Co2+ [cytosol]. Cobalt transport in via permease (no H+), encoded by WP_019214379.1.
- Mn2+ [cytosol] + H+ [periplasm] -> H+ [cytosol] + Mn2+ [periplasm]. Manganese (Mn+2) transport out via proton antiport (periplasm), no gene assigned.
- Mn2+ [periplasm] -> Mn2+ [cytosol]. Manganese transport in via permease (no H+), encoded by WP_019214379.1.
- Zinc [cytosol] + H+ [periplasm] -> H+ [cytosol] + Zinc [periplasm]. Zinc (Zn+2) transport out via proton antiport (periplasm), no gene assigned.
- Zinc [periplasm] -> Zinc [cytosol]. Zinc transport in via permease (no H+), encoded by WP_019214379.1.